Pentose phosphate pathway in Romboutsia hominis

Class: Carbohydrate degradation. Proteins placed by automatic annotation (unreviewed entries).

Sub-pathway: D-glyceraldehyde 3-phosphate and beta-D-fructose 6-phosphate from D-ribose 5-phosphate and D-xylulose 5-phosphate (non-oxidative stage)
Step 2 of 3: transaldolase (EC 2.2.1.2). Genes: tal (FRIFI_0685, A0A2P2BPF6)
  D-sedoheptulose 7-phosphate + D-glyceraldehyde 3-phosphate = D-erythrose 4-phosphate + beta-D-fructose 6-phosphate [RHEA:17053]
